Gut microbiome atlas model msp_0851: Fatty Acid Degradation
Organism: unclassified Clostridiales Family XIII. Incertae Sedis (metagenomic species pangenome msp_0851)
5 reactions.
The model file names no subsystems; reactions are grouped by the subsystem or pathway that their identifiers have in BiGG, VMH, KEGG or MetaCyc, so a group may be only a fragment of its pathway.

- CoA + Acetoacetyl-CoA => 2 Acetyl-CoA in the cytosol. Acetyl-CoA:acetyl-CoA C-acetyltransferase (EC 2.3.1.16, 2.3.1.9), no gene assigned.
- (S)-3-Hydroxybutyryl-CoA <=> H2O + Crotonyl-CoA in the cytosol. (S)-3-Hydroxybutanoyl-CoA hydro-lyase (EC 4.2.1.17), no gene assigned.
- Crotonyl-CoA + FADH2 => FAD + Butyryl-CoA in the cytosol. Butanoyl-CoA:oxygen 2-oxidoreductase (EC 1.3.3.6, 1.3.99.2, 1.3.99.3, 1.3.99.-), no gene assigned.
- FADH2 + (2E)-Hexenoyl-CoA => FAD + Hexanoyl-CoA in the cytosol. Hexanoyl-CoA:(acceptor) 2,3-oxidoreductase (EC 1.3.3.6, 1.3.99.2, 1.3.99.3, 1.3.99.13, 1.3.99.-), no gene assigned.
- NADH + H+ + RCHO => NAD + 1-Alcohol in the cytosol. primary_alcohol:NAD+ oxidoreductase (EC 1.1.1.1, 1.1.1.71), no gene assigned.